EMBL GEMs Granulosicoccus antarcticus IMCC3135: Glycine and Serine Metabolism
Organism: Granulosicoccus antarcticus IMCC3135
10 reactions and 15 genes.
The model file names no subsystems; reactions are grouped by the subsystem or pathway that their identifiers have in BiGG, VMH, KEGG or MetaCyc, so a group may be only a fragment of its pathway.

- NADP+ + D-Serine <=> 2-Aminomalonate semialdehyde + H+ + NADPH in the cytosol. D-serine dehydrogenase, encoded by WP_088918661.1.
- NADP+ + L-Serine <=> 2-Aminomalonate semialdehyde + H+ + NADPH in the cytosol. L-serine dehydrogenase (EC 1.1.1.276), encoded by WP_088918661.1.
- ATP + (R)-Glycerate => D-Glycerate 2-phosphate + ADP + H+ in the cytosol. Glycerate kinase (EC 2.7.1.31), encoded by WP_088920249.1.
- 3-Phospho-D-glycerate + NAD+ => 3-Phosphohydroxypyruvate + H+ + NADH in the cytosol. Phosphoglycerate dehydrogenase (EC 1.1.1.95), encoded by WP_088921164.1 or WP_088921965.1.
- 3-Phosphohydroxypyruvate + L-Glutamate => 2-Oxoglutarate + O-Phospho-L-serine in the cytosol. Phosphoserine transaminase (EC 2.6.1.52), encoded by WP_088916707.1 or WP_088920163.1.
- H2O + O-Phospho-L-serine => Phosphate + L-Serine in the cytosol. Phosphoserine phosphatase (L-serine) (EC 3.1.3.3), encoded by WP_088919524.1.
- L-Serine + 5,6,7,8-Tetrahydrofolate <=> Glycine + H2O + 5,10-Methylenetetrahydrofolate in the cytosol. Glycine hydroxymethyltransferase, reversible (EC 2.1.2.1), encoded by WP_088917813.1 or WP_088919715.1.
- Acetyl-CoA + Glycine <=> L-2-Amino-3-oxobutanoate + CoA in the cytosol. Glycine C-acetyltransferase (EC 2.3.1.37), encoded by WP_088918532.1 or WP_088919170.1.
- L-Serine => Ammonium + Pyruvate in the cytosol. L-serine deaminase (EC 4.3.1.19), encoded by WP_088917429.1 or WP_088920988.1 or WP_088921699.1.
- NAD+ + L-Threonine => L-2-Amino-3-oxobutanoate + H+ + NADH in the cytosol. L-threonine dehydrogenase (EC 1.1.1.103), encoded by WP_088921877.1.